Fatty Acid Metabolism in Hellea balneolensis DSM 19091
Subsystem of EMBL GEMs Hellea balneolensis DSM 19091, a genome-scale metabolic model of Hellea balneolensis DSM 19091. It holds 4 reactions.
The model file names no subsystems; reactions are grouped by the subsystem or pathway that their identifiers have in BiGG, VMH, KEGG or MetaCyc, so a group may be only a fragment of its pathway.

1. FAO10
   ATP + 9 CoA + 7 FAD + 8 H2O + 8 NAD+ + Octadecenoate (n-C18:1) -> 9 Acetyl-CoA + AMP + 7 FADH2 + 8 H+ + 8 NADH + Diphosphate  (cytosol)

2. PLIPA1E160, EC 3.1.1.32
   H2O + Phosphatidylethanolamine (dihexadecanoyl, n-C16:0) -> 2-Acyl-sn-glycero-3-phosphoethanolamine (n-C16:0) + H+ + Hexadecanoate (n-C16:0)  (cytosol)

3. PLIPA1E180, EC 3.1.1.32
   H2O + Phosphatidylethanolamine (dioctadecanoyl, n-C18:0) -> 2-Acyl-sn-glycero-3-phosphoethanolamine (n-C18:0) + H+ + Octadecanoate (n-C18:0)  (cytosol)

4. FAS200
   3 H+ + Malonyl-CoA + 2 NADPH + Octadecanoate (n-C18:0) -> CO2 + CoA + H2O + 2 NADP+ + Arachidic acid  (cytosol)